Purine salvage in Dolosigranulum pigrum KPL3911

Genome GCF_017655965.1 (Bacilli); 3 of 5 orthologous groups present.

- DeoD, Purine-nucleoside phosphorylase (COG0813; EC 2.4.2.1): FE337_RS04910 (WP_004636113.1, 236 aa)
- Apt, Adenine/guanine phosphoribosyltransferases (COG0503; EC 2.4.2.7): FE337_RS02540 (WP_077862111.1, 273 aa), FE337_RS05880 (WP_004635806.1, 171 aa), FE337_RS07690 (WP_004636939.1, 193 aa)
- HptA, Hypoxanthine-guanine phosphoribosyltransferase (COG0634; EC 2.4.2.8): FE337_RS08865 (WP_111949482.1, 184 aa)
Not found in this genome: XapA (COG0005), Hpt1 (COG2236)
